Amino acid metabolism > degradation > gamma-aminobutyrate (GABA) > gamma-aminobutyric acid pyruvate transaminase
Citrus clementina, MapMan bin assignment (PLAZA 5.0)

Identifier: 4.2.2.1
Parent bin: Amino acid metabolism > degradation > gamma-aminobutyrate (GABA)

Genes assigned to this bin (1):
- LOC18039191 (gamma aminobutyrate transaminase 3, chloroplastic)
